Organism: Homo sapiens
Evidence: text mining, prediction, high-throughput screens or automatic expansion of pathway diagrams; not curated as such by hand

Text-mined or predicted regulation:
- Transcription factors without a cited paper, each regulates transcription of [this gene product]: CEBPA, CTCF, E2F4, EGR1, FOS, HNF4A [PAZAR, DoRothEA confidence D]; E2F1, E2F2 [RegNetwork, TRED, DoRothEA confidence D]; SPI1 [ENCODE-proximal]

Intercellular roles and location: intracellular

Target: TIGD3
Identifier: Q6B0B8
Protein name: Tigger transposable element-derived protein 3